A KEGG organism pathway
Organism: Rhizobium croatiense (Prokaryotes > Bacteria > Alphaproteobacteria > Rhizobium)
The steps and any description are KEGG's general ones. This genome's genes are matched to them by orthology.

Reactions
- Acetyl phosphate <=> Acetate. ATP + Acetate <=> ADP + Acetyl phosphate (R00315, EC 2.7.2.1). Catalysed by acetate kinase: PYR68_15625.
- L-Glutamate => 2-Oxoglutarate. L-Glutamate + NAD+ + H2O <=> 2-Oxoglutarate + Ammonia + NADH + H+ (R00243, EC 1.4.1.2). Catalysed by glutamate dehydrogenase: PYR68_19565.
- Taurine => 5-L-Glutamyl-taurine. (5-L-Glutamyl)-peptide + Taurine <=> Peptide + 5-L-Glutamyl-taurine (R01687, EC 2.3.2.2). Catalysed by gamma-glutamyltranspeptidase / glutathione hydrolase: ggt (PYR68_16175), ggt (PYR68_17400), PYR68_19305.
- L-Alanine <=> Pyruvate. L-Alanine + NAD+ + H2O <=> Pyruvate + Ammonia + NADH + H+ (R00396, EC 1.4.1.1). Catalysed by alanine dehydrogenase: ald (PYR68_07220).

Name of this pathway: Taurine and hypotaurine metabolism - Rhizobium croatiense
KEGG pathway rct00430
Class: Metabolism > Metabolism of other amino acids
